UDP-alpha-D-glucuronate biosynthesis in Microcella alkaliphila

Class: Nucleotide-sugar biosynthesis. Proteins placed by automatic annotation (unreviewed entries).

Sub-pathway: UDP-alpha-D-glucuronate from UDP-alpha-D-glucose
Step 1 of 1: UDP-glucose 6-dehydrogenase (EC 1.1.1.22). Genes: EV140_2592 (A0A4Q7TAS3)
  UDP-alpha-D-glucose + 2 NAD(+) + H2O = UDP-alpha-D-glucuronate + 2 NADH + 3 H(+) [RHEA:23596]
